Organism: Phyllostachys edulis
Source: MapMan bin assignment (PLAZA 5.0)

Genes assigned to this bin (4):
PH02Gene11819 PH02Gene27352 PH02Gene30409 PH02Gene36323

MapMan bin: Lipid metabolism > fatty acid biosynthesis > endoplasmic reticulum-localized fatty acid elongase (FAE) system > fatty acid elongation complex > condensing enzyme activities > condensing enzyme (ELO)
Identifier: 5.1.6.1.4.2
Parent bin: Lipid metabolism > fatty acid biosynthesis > endoplasmic reticulum-localized fatty acid elongase (FAE) system > fatty acid elongation complex > condensing enzyme activities
